pseudouridine degradation

Organism: Shewanella oneidensis MR-1
Source: SONE211586Cyc 22.5 (computationally predicted pathway/genome database)

Reaction steps:
1. pseudouridine + ATP => H+ + pseudouridine 5'-phosphate + ADP (EC 2.7.1.83; PSEUDOURIDINE-KINASE-RXN)
   no enzyme is linked to this step in the database
2. H2O + pseudouridine 5'-phosphate => D-ribofuranose 5-phosphate + uracil (EC 4.2.1.70; RXN0-5398)
   enzyme: 23S rRNA pseudouridine synthase F, encoded by SO_1085; located in cytosol

Genes (1): SO_1085

Identifier: PWY-6019
Pathway class: Purine Nucleotide Degradation
Evidence: computational
